Pentose and glucuronate interconversions in Enterobacter quasiroggenkampii
Subsystem of 2497436.3 (emmamglass/ProbioticsAndWomensHealth), a genome-scale metabolic model of Enterobacter quasiroggenkampii. It holds 29 reactions and 37 genes.
The model file names no subsystems; reactions are grouped by the subsystem or pathway that their identifiers have in BiGG, VMH, KEGG or MetaCyc, so a group may be only a fragment of its pathway.
Identifiers like ecls:LI67_015625 are KEGG genes, often of other species, which seem to stand in for this genome's matching genes.

1. D-mannonate hydro-lyase, EC 4.2.1.8
   D-Mannonate => H2O + 2-keto-3-deoxygluconate  (cytosol)
   Genes: ecls:LI67_015625 or csz:CSSP291_08550 or sgl:SG1838 or lni:CWR52_19915

2. 2-Dehydro-3-deoxy-D-gluconate:NAD+ 5-oxidoreductase, EC 1.1.1.125, 1.1.1.127
   NAD + 2-keto-3-deoxygluconate <=> 2,5-Diketo-3-deoxy-D-gluconate + NADH + H+  (cytosol)
   Genes: lni:CWR52_16865

3. 5-Dehydro-4-deoxy-D-glucuronate ketol-isomerase, EC 5.3.1.17
   5-Dehydro-4-deoxy-D-glucuronate <=> 2,5-Diketo-3-deoxy-D-gluconate  (cytosol)
   Genes: lni:CWR52_16860

4. Atp:L-Xylulose 1-Phosphotransferase, EC 2.7.1.5
   L-Lyxulose + ATP <=> L-Xylulose 1-phosphate + ADP + H+  (cytosol)
   Genes: lni:CWR52_12980

5. L-Xylulose 1-Phosphate Glycolaldehyde-Lyase (Glycerone-Phosphate-Forming), EC 4.1.2.19
   L-Xylulose 1-phosphate <=> Glycerone-phosphate + Glycolaldehyde  (cytosol)
   Genes: lni:CWR52_12970

6. 2-Dehydro-3-Deoxy-D-Pentonate Glycolaldehyde-Lyase (Pyruvate-Forming), EC 4.1.2.28
   2-Dehydro-3-deoxy-D-xylonate <=> Pyruvate + Glycolaldehyde  (cytosol)
   Genes: cfd:CFNIH1_06425 or lni:CWR52_09710

7. GALU, EC 2.7.7.9
   UTP + Glucose-1-phosphate <=> UDP-glucose + PPi  (cytosol)
   Genes: eau:DI57_06330 or ern:BFV67_14175

8. D-xylose aldose-ketose-isomerase, EC 5.3.1.5
   alpha-D-Xylose <=> D-Lyxulose  (cytosol)
   Genes: eec:EcWSU1_00171

9. Xylulokinase, EC 2.7.1.17
   D-Lyxulose + ATP <=> ADP + H+ + D-Xylulose5-phosphate  (cytosol)
   Genes: lpil:LIP_2119 or lni:CWR52_11695

10. L-ribulose-5-phosphate 4-epimerase, EC 5.1.3.4
   L-ribulose-5-phosphate <=> D-Xylulose5-phosphate  (cytosol)
   Genes: lni:CWR52_10305 or ecls:LI67_004505 or lni:CWR52_11790

11. D-Lyxose aldose-ketose-isomerase, EC 5.3.1.15
   D-Lyxulose <=> alpha-D-Lyxose  (cytosol)
   Genes: ecls:LI67_002640

12. D-arabinitol:NAD 4-oxidoreductase, EC 1.1.1.11
   D-Lyxitol + NAD <=> NADH + H+ + D-Lyxulose  (cytosol)
   Genes: psts:E05_23030

13. 2,3-cis-polyol(DPN) dehydrogenase (C3-5), EC 1.1.1.9
   Xylitol + NAD <=> NADH + H+ + D-Lyxulose  (cytosol)
   Genes: lpil:LIP_2200

14. D-Altronate:NAD+ 3-oxidoreductase, EC 1.1.1.58
   D-Altronate + NAD <=> D-Tagaturonate + NADH + H+  (cytosol)
   Genes: lni:CWR52_01065 or sbu:SpiBuddy_3010

15. D-Galacturonate aldose-ketose-isomerase, EC 5.3.1.12
   galacturonate <=> D-Tagaturonate  (cytosol)
   Genes: lni:CWR52_15620

16. D-Mannonate:NAD+ 5-oxidoreductase, EC 1.1.1.57
   D-Mannonate + NAD <=> D-Fructuronate + NADH + H+  (cytosol)
   Genes: ecls:LI67_015610 or kpm:KPHS_36710

17. D-glucuronate aldose-ketose-isomerase, EC 5.3.1.12
   beta-D-Glucuronic acid <=> D-Fructuronate  (cytosol)
   Genes: lni:CWR52_15620

18. L-Arabinose aldose-ketose-isomerase, EC 5.3.1.4
   alpha-L-Arabinose <=> L-Ribulose  (cytosol)
   Genes: lni:CWR52_08710

19. ATP:L-ribulose 5-phosphotransferase, EC 2.7.1.16
   ATP + L-Ribulose <=> L-ribulose-5-phosphate + ADP + H+  (cytosol)
   Genes: lni:CWR52_08705

20. Ribulose Phosphate 3 Epimerase, EC 5.-.-.-, 5.1.3.1, 5.1.3.22
   L-ribulose-5-phosphate <=> L-Xylulose 5-phosphate  (cytosol)
   Genes: ern:BFV67_00695 or lni:CWR52_10310

21. ATP:L-xylulose 5-phosphotransferase, EC 2.7.1.53
   L-Lyxulose + ATP <=> L-Xylulose 5-phosphate + ADP + H+  (cytosol)
   Genes: lni:CWR52_11775

22. 3-Dehydro-L-gulonate:NAD+ 2-oxidoreductase, EC 1.1.1.130
   3-Dehydro-L-gulonate + NAD <=> 2,3-Dioxo-L-gulonate + NADH + H+  (cytosol)
   Genes: ern:BFV67_00725

23. 3-Dehydro-L-gulonate:NADP+ 2-oxidoreductase, EC 1.1.1.130
   NADP + 3-Dehydro-L-gulonate <=> NADPH + H+ + 2,3-Dioxo-L-gulonate  (cytosol)
   Genes: ern:BFV67_00725

24. 2,5-dioxopentanoate:NADP+ 5-oxidoreductase, EC 1.2.1.26, 1.2.1.3
   2,5-Dioxopentanoate + H2O + NADP <=> NADPH + 2-Oxoglutarate + 2 H+  (cytosol)
   Genes: ecls:LI67_003815

25. D-Altronate Hydro-Lyase (2-Dehydro-3-Deoxy-D-Gluconate-Forming), EC 4.2.1.7
   D-Altronate => H2O + 2-keto-3-deoxygluconate  (cytosol)
   Genes: lni:CWR52_15625

26. D-Xylonate hydro-lyase, EC 4.2.1.82
   D-Xylonate => H2O + 2-Dehydro-3-deoxy-D-xylonate  (cytosol)
   Genes: eclx:LI66_02545

27. ATP:D-ribulose 5-phosphotransferase, EC 2.7.1.16
   alpha-D-Ribulose + ATP <=> ADP + H+ + D-Ribulose5-phosphate  (cytosol)
   Genes: lni:CWR52_08705

28. ATP:3-dehydro-L-gulonate 6-phosphotransferase, EC 2.7.1.53
   ATP + 3-Dehydro-L-gulonate <=> ADP + H+ + 3-keto-L-gulonate-6-phosphate  (cytosol)
   Genes: lni:CWR52_11775

29. 3-dehydro-L-gulonate-6-phosphate carboxy-lyase, EC 4.1.1.85
   3-keto-L-gulonate-6-phosphate + H+ => L-Xylulose 5-phosphate + CO2  (cytosol)
   Genes: elg:BH714_16640 or lni:CWR52_11780

Genes: lni:CWR52_10305, ecls:LI67_004505, lni:CWR52_11790, lpil:LIP_2119, lni:CWR52_11695, ecls:LI67_015625, csz:CSSP291_08550, sgl:SG1838, lni:CWR52_19915, ecls:LI67_002640, lni:CWR52_12980, eau:DI57_06330, ern:BFV67_14175, eec:EcWSU1_00171, elg:BH714_16640, lni:CWR52_11780, lni:CWR52_16865, lni:CWR52_01065, sbu:SpiBuddy_3010, psts:E05_23030, ecls:LI67_015610, kpm:KPHS_36710, ern:BFV67_00695, lni:CWR52_10310, lni:CWR52_15620, lni:CWR52_08710, cfd:CFNIH1_06425, lni:CWR52_09710, lni:CWR52_12970, ern:BFV67_00725, lpil:LIP_2200, lni:CWR52_16860, ecls:LI67_003815, lni:CWR52_15625, eclx:LI66_02545, lni:CWR52_08705, lni:CWR52_11775